Organism: Mus musculus (translated from human by orthology)

Regulation collected from pathway and interaction resources:
- Fgf3 activates [this gene product] [SPIKE; PMID 12702667]
- E2f4 (Transcription factor E2F4) regulates transcription of [this gene product] [HTRIdb; PMID 17531812]

Target: Foxi1
Identifier: Q922I5
Protein name: Forkhead box protein I1